TRNA-queuosine biosynthesis in Paracoccus homiensis

Class: tRNA modification. Proteins placed by automatic annotation (unreviewed entries).

Member: preQ1 synthase (EC 1.7.1.13). Genes: queF (SAMN04489858_101145, A0A1H9YG47)
  7-aminomethyl-7-carbaguanine + 2 NADP(+) = 7-cyano-7-carbaguanine + 2 NADPH + 3 H(+) [RHEA:13409]
Member: tRNA-guanosine(34) preQ1 transglycosylase (EC 2.4.2.29). Genes: tgt (SAMN04489858_103367, A0A1I0CLB3)
  7-aminomethyl-7-carbaguanine + guanosine(34) in tRNA = 7-aminomethyl-7-carbaguanosine(34) in tRNA + guanine [RHEA:24104]
Member: S-adenosylmethionine:tRNA ribosyltransferase-isomerase (EC 2.4.99.17). Genes: queA (SAMN04489858_11935, A0A1I0IX28)
  7-aminomethyl-7-carbaguanosine(34) in tRNA + S-adenosyl-L-methionine = epoxyqueuosine(34) in tRNA + adenine + L-methionine + 2 H(+) [RHEA:32155]
